UMP biosynthesis via salvage pathway in Pediococcus claussenii ATCC BAA-344

Class: Pyrimidine metabolism. Proteins placed by automatic annotation (unreviewed entries).

Sub-pathway: UMP from uracil
Step 1 of 1: uracil phosphoribosyltransferase (EC 2.4.2.9). Genes: upp (PECL_660, G8PCG7)
  UMP + diphosphate = 5-phospho-alpha-D-ribose 1-diphosphate + uracil [RHEA:13017]

Sub-pathway: UMP from uridine
Step 1 of 1: uridine/cytidine kinase (EC 2.7.1.48). Genes: udk (PECL_1108, G8PDN6)
  cytidine + ATP = CMP + ADP + H(+) [RHEA:24674]
  uridine + ATP = UMP + ADP + H(+) [RHEA:16825]
